Organism: Listeria booriae. Proteins placed by automatic annotation (unreviewed entries).

Member: glucosamine-1-phosphate N-acetyltransferase (EC 2.3.1.157); UDP-N-acetylglucosamine diphosphorylase (EC 2.7.7.23). Genes: glmU (EP57_16410, A0A099VYU2)
  alpha-D-glucosamine 1-phosphate + acetyl-CoA = N-acetyl-alpha-D-glucosamine 1-phosphate + CoA + H(+) [RHEA:13725]
  N-acetyl-alpha-D-glucosamine 1-phosphate + UTP + H(+) = UDP-N-acetyl-alpha-D-glucosamine + diphosphate [RHEA:13509]

Pathway: LPS lipid A biosynthesis (bacterial outer membrane biogenesis) in Listeria booriae.
